EMBL GEMs Sporolactobacillus vineae DSM 21990 SL153: Transport
Organism: Sporolactobacillus vineae DSM 21990 SL153
83 reactions and 89 genes.
The model file names no subsystems; reactions are grouped by the subsystem or pathway that their identifiers have in BiGG, VMH, KEGG or MetaCyc, so a group may be only a fragment of its pathway.

1. 2 Phosphoglycolate transport inout via proton symport
   H+ [extracellular space] + 2-Phosphoglycolate [extracellular space] ⇌ 2-Phosphoglycolate [cytosol] + H+ [cytosol]

2. 5 Methylthio D ribose transport inout via proton symport
   5-Methylthio-D-ribose [extracellular space] + H+ [extracellular space] ⇌ 5-Methylthio-D-ribose [cytosol] + H+ [cytosol]

3. 4 aminobenzoate extracellular to cytosol
   4-Aminobenzoate [extracellular space] ⇌ 4-Aminobenzoate [cytosol]

4. N-Acetyl-D-glucosamine transport via PEP:Pyr PTS
   Phosphoenolpyruvate [cytosol] + N-Acetyl-D-glucosamine [extracellular space] → N-Acetyl-D-glucosamine 6-phosphate [cytosol] + Pyruvate [cytosol]
   Genes: WP_010630526.1 and WP_010630701.1 and WP_010631958.1

5. N acetyl D mannosamine proton symport
   N-Acetyl-D-mannosamine [extracellular space] + H+ [extracellular space] → N-Acetyl-D-mannosamine [cytosol] + H+ [cytosol]

6. Agmatine/putrescine antiporter (periplasm)
   Putrescine [cytosol] + Agmatine [periplasm] ⇌ Agmatine [cytosol] + Putrescine [periplasm]
   Genes: WP_010632723.1

7. Beta Alanine transport in via proton symport
   Beta-Alanine [extracellular space] + H+ [extracellular space] → Beta-Alanine [cytosol] + H+ [cytosol]
   Genes: WP_010632723.1

8. Butanesulfonate transport via ABC system
   ATP [cytosol] + H2O [cytosol] + Butanesulfonate [extracellular space] → ADP [cytosol] + H+ [cytosol] + Phosphate [cytosol] + Butanesulfonate [cytosol]
   Genes: WP_010632138.1 and WP_010632139.1 and WP_010632140.1

9. Cadmium transport out via ABC system, EC 3.6.3.46
   ATP [cytosol] + Cadmium [cytosol] + H2O [cytosol] → ADP [cytosol] + H+ [cytosol] + Phosphate [cytosol] + Cadmium [extracellular space]
   Genes: WP_026039007.1

10. Cadminum transport out via antiport
   Cadmium [cytosol] + H+ [extracellular space] + Potassium [extracellular space] → H+ [cytosol] + Potassium [cytosol] + Cadmium [extracellular space]
   Genes: WP_010631605.1

11. Citrate transport in via Ni complex
   Citrate [extracellular space] + H+ [extracellular space] + Nickel [extracellular space] → Citrate [cytosol] + H+ [cytosol] + Nickel [cytosol]

12. Cobalt transport via ABC system
   ATP [cytosol] + H2O [cytosol] + Co2+ [extracellular space] → ADP [cytosol] + Co2+ [cytosol] + H+ [cytosol] + Phosphate [cytosol]
   Genes: (WP_010631181.1 and WP_010631182.1) or (WP_010632293.1 and WP_010632294.1 and WP_010632295.1)

13. Chromate transport out via proton antiport
   H+ [extracellular space] + Chromate [cytosol] → H+ [cytosol] + Chromate [extracellular space]
   Genes: WP_010630607.1 or WP_010630608.1

14. Cytosine transport in via proton symport
   Cytosine [extracellular space] + H+ [extracellular space] → Cytosine [cytosol] + H+ [cytosol]
   Genes: WP_010631143.1

15. Copper export via ATPase, EC 3.6.3.4
   ATP [cytosol] + Cu2+ [cytosol] + H2O [cytosol] → ADP [cytosol] + H+ [cytosol] + Phosphate [cytosol] + Cu2+ [extracellular space]
   Genes: WP_010632718.1

16. Diacetyl transport out via proton antiport
   H+ [extracellular space] + Diacetyl [cytosol] → H+ [cytosol] + Diacetyl [extracellular space]

17. D-alanine transport via proton symport
   D-Alanine [extracellular space] + H+ [extracellular space] ⇌ D-Alanine [cytosol] + H+ [cytosol]
   Genes: WP_018962353.1 or WP_018962395.1

18. Dodecanoate transport via proton symport
   Dodecanoate (n-C12:0) [periplasm] + H+ [periplasm] → Dodecanoate (n-C12:0) [cytosol] + H+ [cytosol]

19. Dextrin transport in via proton symport
   H+ [extracellular space] + Dextrin [extracellular space] → H+ [cytosol] + Dextrin [cytosol]

20. Dipeptide transport via ABC system  cgly
   ATP [cytosol] + H2O [cytosol] + Cys-Gly [extracellular space] → ADP [cytosol] + Cys-Gly [cytosol] + H+ [cytosol] + Phosphate [cytosol]
   Genes: WP_010631508.1 and WP_010631509.1 and WP_010631510.1 and WP_010631511.1

21. D-serine transport via proton symport
   H+ [extracellular space] + D-Serine [extracellular space] ⇌ H+ [cytosol] + D-Serine [cytosol]
   Genes: WP_018962353.1 or WP_018962395.1

22. Iron (II) transport via ABC system
   ATP [cytosol] + H2O [cytosol] + Fe2+ [extracellular space] → ADP [cytosol] + Fe2+ [cytosol] + H+ [cytosol] + Phosphate [cytosol]
   Genes: WP_010630833.1 or WP_010632317.1 or WP_010632766.1

23. Folate transport via proton simport
   H+ [extracellular space] + Folate [extracellular space] ⇌ H+ [cytosol] + Folate [cytosol]

24. D-fructose transport via PEP:Pyr PTS
   Phosphoenolpyruvate [cytosol] + D-Fructose [extracellular space] → D-Fructose 1-phosphate [cytosol] + Pyruvate [cytosol]
   Genes: WP_010630702.1 or (WP_010632422.1 and WP_010632423.1) or (WP_010630701.1 and WP_010630702.1 and WP_010631958.1) or (WP_010630597.1 and WP_010630701.1 and WP_010630720.1 and WP_010631958.1 and WP_010632402.1 and WP_010632405.1)

25. Fumarate reversible transport via symport
   Fumarate [extracellular space] + H+ [extracellular space] ⇌ Fumarate [cytosol] + H+ [cytosol]
   Genes: WP_010632375.1

26. D galactose transport in via proton symport
   D-Galactose [extracellular space] + H+ [extracellular space] → D-Galactose [cytosol] + H+ [cytosol]
   Genes: WP_010631118.1

27. Galactitol transport via PEP:Pyr PTS
   Phosphoenolpyruvate [cytosol] + Galactitol [extracellular space] → Galactitol 1-phosphate [cytosol] + Pyruvate [cytosol]

28. D-galacturonate transport via proton symport, reversible
   D-Galacturonate [extracellular space] + H+ [extracellular space] ⇌ D-Galacturonate [cytosol] + H+ [cytosol]
   Genes: WP_010630749.1 or WP_010631697.1

29. D-glucuronate transport via proton symport, reversible
   D-Glucuronate [extracellular space] + H+ [extracellular space] ⇌ D-Glucuronate [cytosol] + H+ [cytosol]
   Genes: WP_010630749.1 or WP_010631697.1

30. L-glutamine transport via ABC system, EC 3.6.3.21
   ATP [cytosol] + H2O [cytosol] + L-Glutamine [extracellular space] → ADP [cytosol] + L-Glutamine [cytosol] + H+ [cytosol] + Phosphate [cytosol]
   Genes: WP_010630763.1 and WP_010630764.1 and WP_010630765.1

31. L-glutamate transport via ABC system, EC 3.6.3.21
   ATP [cytosol] + H2O [cytosol] + L-Glutamate [extracellular space] → ADP [cytosol] + L-Glutamate [cytosol] + H+ [cytosol] + Phosphate [cytosol]
   Genes: WP_010631815.1 and WP_010631816.1

32. Glycine betaine transport via ABC system
   ATP [cytosol] + H2O [cytosol] + Glycine betaine [extracellular space] → ADP [cytosol] + Glycine betaine [cytosol] + H+ [cytosol] + Phosphate [cytosol]
   Genes: WP_010631124.1 and WP_010631125.1 and WP_010631126.1

33. Glycine betaine transport via proton symport, reversible
   Glycine betaine [extracellular space] + H+ [extracellular space] ⇌ Glycine betaine [cytosol] + H+ [cytosol]

34. Glycerol transport via uniport (facilitated diffusion)
   Glycerol [extracellular space] → Glycerol [cytosol]
   Genes: WP_010631424.1

35. Hydrogen transport
   H2 [cytosol] ⇌ H2 [extracellular space]

36. Hexadecanoate transport via proton symport
   H+ [periplasm] + Hexadecanoate (n-C16:0) [periplasm] → H+ [cytosol] + Hexadecanoate (n-C16:0) [cytosol]
   Genes: WP_010632059.1

37. Mercury transport
   Hg2+ [extracellular space] ⇌ Hg2+ [cytosol]
   Genes: WP_010632716.1

38. L histidine reversible transport via proton symport
   H+ [extracellular space] + L-Histidine [extracellular space] ⇌ H+ [cytosol] + L-Histidine [cytosol]
   Genes: WP_010632723.1

39. Ydroxyphenylacetate transport in via proton symporter
   H+ [extracellular space] + 4-Hydroxyphenylacetate [extracellular space] ⇌ H+ [cytosol] + 4-Hydroxyphenylacetate [cytosol]

40. Inositol transport in via proton symport
   H+ [extracellular space] + Myo-Inositol [extracellular space] ⇌ H+ [cytosol] + Myo-Inositol [cytosol]
   Genes: WP_081498653.1

41. Potassium transport via uniport (facilitated diffusion)
   Potassium [extracellular space] → Potassium [cytosol]
   Genes: WP_010630580.1

42. L lysine transport out via proton antiport reversible
   L-Lysine [cytosol] + H+ [extracellular space] → H+ [cytosol] + L-Lysine [extracellular space]
   Genes: WP_010631450.1

43. D malate transport in via proton symport
   H+ [extracellular space] + D-Malate [extracellular space] → H+ [cytosol] + D-Malate [cytosol]

44. L malate reversible transport via proton symport
   H+ [extracellular space] + L-Malate [extracellular space] ⇌ H+ [cytosol] + L-Malate [cytosol]
   Genes: WP_010632375.1

45. Maltose transport via ABC system, EC 3.6.3.19
   ATP [cytosol] + H2O [cytosol] + Maltose [extracellular space] → ADP [cytosol] + H+ [cytosol] + Maltose [cytosol] + Phosphate [cytosol]
   Genes: WP_010632409.1 and WP_010632410.1 and WP_010632783.1

46. MALTHPabc
   ATP [cytosol] + H2O [cytosol] + Maltoheptaose [extracellular space] → ADP [cytosol] + H+ [cytosol] + Maltoheptaose [cytosol] + Phosphate [cytosol]

47. D-mannose transport via PEP:Pyr PTS
   Phosphoenolpyruvate [cytosol] + D-Mannose [extracellular space] → D-Mannose 6-phosphate [cytosol] + Pyruvate [cytosol]
   Genes: WP_010630701.1 and WP_010631958.1 and WP_010632424.1

48. L-methionine transport via ABC system
   ATP [cytosol] + H2O [cytosol] + L-Methionine [extracellular space] → ADP [cytosol] + H+ [cytosol] + L-Methionine [cytosol] + Phosphate [cytosol]
   Genes: (WP_010631386.1 and WP_010631387.1 and WP_010631388.1) or (WP_010631835.1 and WP_010631836.1 and WP_010631837.1)

49. L methionine S oxide transport via ABC system
   ATP [cytosol] + H2O [cytosol] + L Methionine S oxide [extracellular space] → ADP [cytosol] + H+ [cytosol] + Phosphate [cytosol] + L Methionine S oxide [cytosol]
   Genes: WP_010631386.1 and WP_010631387.1 and WP_010631388.1

50. Magnesium transport via ABC system, EC 3.6.3.2
   ATP [cytosol] + H2O [cytosol] + Magnesium [extracellular space] → ADP [cytosol] + H+ [cytosol] + Magnesium [cytosol] + Phosphate [cytosol]
   Genes: WP_010631927.1

51. Magnesium transport in/out via permease (no H+)
   Magnesium [extracellular space] → Magnesium [cytosol]
   Genes: WP_010630794.1 or WP_010631197.1

52. Manganese transport via ABC system, EC 3.6.3.35
   ATP [cytosol] + H2O [cytosol] + Mn2+ [extracellular space] → ADP [cytosol] + H+ [cytosol] + Mn2+ [cytosol] + Phosphate [cytosol]
   Genes: WP_010630554.1 and WP_010630723.1

53. Mannitol transport via PEP:Pyr PTS
   Phosphoenolpyruvate [cytosol] + D-Mannitol [extracellular space] → D-Mannitol 1-phosphate [cytosol] + Pyruvate [cytosol]

54. Manganese transport in via proton symport
   H+ [extracellular space] + Mn2+ [extracellular space] → H+ [cytosol] + Mn2+ [cytosol]
   Genes: WP_010630762.1 or WP_010630795.1 or WP_010632642.1

55. Methanesulfonate transport via ABC system
   ATP [cytosol] + H2O [cytosol] + Methanesulfonate [extracellular space] → ADP [cytosol] + H+ [cytosol] + Methanesulfonate [cytosol] + Phosphate [cytosol]
   Genes: WP_010632138.1 and WP_010632139.1 and WP_010632140.1

56. Ammonia ireversible transport (periplasm)
   H+ [periplasm] + Ammonium [periplasm] → H+ [cytosol] + Ammonium [cytosol]
   Genes: WP_010632345.1

57. O-antigen unit (O5) translocase
   H+ [periplasm] + Undecaprenyl diphosphate galactose-rhamnose-mannose-abequose-acetyl [cytosol] → H+ [cytosol] + Undecaprenyl diphosphate galactose-rhamnose-mannose-abequose-acetyl [periplasm]

58. O-antigen unit (O5) translocase
   Undecaprenyl diphosphate galactose-rhamnose-mannose-abequose-acetyl [periplasm] → Undecaprenyl diphosphate galactose-rhamnose-mannose-abequose-acetyl [extracellular space]

59. Octadecenoate transport via proton symport
   H+ [periplasm] + Octadecenoate (n-C18:1) [periplasm] → H+ [cytosol] + Octadecenoate (n-C18:1) [cytosol]

60. Ornithine transport in via proton symport
   H+ [extracellular space] + L Ornithine [extracellular space] → H+ [cytosol] + L Ornithine [cytosol]
   Genes: WP_010630868.1

61. L phenylalanine reversible transport via proton symport
   H+ [extracellular space] + L-Phenylalanine [extracellular space] ⇌ H+ [cytosol] + L-Phenylalanine [cytosol]
   Genes: WP_010632723.1

62. Phosphate transport via ABC system, EC 3.6.3.27
   ATP [cytosol] + H2O [cytosol] + Phosphate [extracellular space] → ADP [cytosol] + H+ [cytosol] + 2 Phosphate [cytosol]
   Genes: WP_010630415.1 or (WP_010630415.1 and WP_010630416.1 and WP_010630417.1 and WP_010630418.1)

63. Phosphate transport in/out via three Na+ symporter
   3 Sodium [extracellular space] + Phosphate [extracellular space] → 3 Sodium [cytosol] + Phosphate [cytosol]
   Genes: WP_010632224.1

64. Raffinose transport in via proton symport
   H+ [extracellular space] + Raffinose [extracellular space] → H+ [cytosol] + Raffinose [cytosol]

65. Riboflavin transport in via proton symport
   H+ [extracellular space] + Riboflavin [extracellular space] → H+ [cytosol] + Riboflavin [cytosol]
   Genes: WP_018962091.1

66. L serine reversible transport via proton symport
   H+ [extracellular space] + L-Serine [extracellular space] ⇌ H+ [cytosol] + L-Serine [cytosol]
   Genes: WP_018962353.1 or WP_018962395.1

67. SKMt2
   H+ [extracellular space] + Shikimate [extracellular space] ⇌ H+ [cytosol] + Shikimate [cytosol]
   Genes: WP_010631736.1

68. Sulfur diffusion
   Sulfur [extracellular space] ⇌ Sulfur [cytosol]
   Genes: none (spontaneous)

69. Sulfoacetate transport via ABC system
   ATP [cytosol] + H2O [cytosol] + Sulfoacetate [extracellular space] → ADP [cytosol] + H+ [cytosol] + Phosphate [cytosol] + Sulfoacetate [cytosol]
   Genes: WP_010632138.1 and WP_010632139.1 and WP_010632140.1

70. Tartrate/succinate antiporter
   Succinate [cytosol] + L-tartrate [extracellular space] ⇌ L-tartrate [cytosol] + Succinate [extracellular space]

71. Thymine transport inout via proton symport
   H+ [extracellular space] + Thymine [extracellular space] ⇌ H+ [cytosol] + Thymine [cytosol]

72. Trehalose transport via PEP:Pyr PTS, EC 2.7.1.69
   Phosphoenolpyruvate [cytosol] + Trehalose [extracellular space] → Pyruvate [cytosol] + Alpha,alpha'-Trehalose 6-phosphate [cytosol]

73. L tryptophan reversible transport via proton symport
   H+ [extracellular space] + L-Tryptophan [extracellular space] ⇌ H+ [cytosol] + L-Tryptophan [cytosol]
   Genes: WP_010630504.1

74. L tyrosine reversible transport via proton symport
   H+ [extracellular space] + L-Tyrosine [extracellular space] ⇌ H+ [cytosol] + L-Tyrosine [cytosol]
   Genes: WP_010632723.1

75. Uracil transport in via proton symport
   H+ [extracellular space] + Uracil [extracellular space] → H+ [cytosol] + Uracil [cytosol]
   Genes: WP_010630865.1 or WP_010631464.1 or WP_010632448.1

76. Urate permease
   H+ [extracellular space] + Urate [extracellular space] ⇌ H+ [cytosol] + Urate [cytosol]
   Genes: WP_010631470.1

77. Xanthine transport in via proton symport
   H+ [extracellular space] + Xanthine [extracellular space] → H+ [cytosol] + Xanthine [cytosol]
   Genes: WP_010631470.1

78. Calcium efflux  via ABC system, EC 3.6.3, 3.6.3.8
   ATP [cytosol] + Calcium [cytosol] + H2O [cytosol] → ADP [cytosol] + H+ [cytosol] + Phosphate [cytosol] + Calcium [extracellular space]
   Genes: WP_010631526.1

79. Citrate transport in via Ca complex
   Calcium [extracellular space] + Citrate [extracellular space] + H+ [extracellular space] → Calcium [cytosol] + Citrate [cytosol] + H+ [cytosol]
   Genes: WP_010631854.1

80. Nitrite transport in via proton symport, reversible
   H+ [extracellular space] + Nitrite [extracellular space] ⇌ H+ [cytosol] + Nitrite [cytosol]

81. Nitrate transport in via nitrite antiport
   Nitrite [cytosol] + Nitrate [extracellular space] → Nitrate [cytosol] + Nitrite [extracellular space]
   Genes: WP_010630497.1

82. Zinc transport out via antiport
   Zinc [cytosol] + H+ [extracellular space] + Potassium [extracellular space] → H+ [cytosol] + Potassium [cytosol] + Zinc [extracellular space]
   Genes: WP_010631605.1

83. Zinc transport via ABC system, EC 3.6.3.5
   ATP [cytosol] + H2O [cytosol] + Zinc [extracellular space] → ADP [cytosol] + H+ [cytosol] + Phosphate [cytosol] + Zinc [cytosol]
   Genes: (WP_010630554.1 and WP_010630723.1) or (WP_010630554.1 and WP_010631783.1 and WP_010632575.1)

Genes: WP_010630526.1, WP_010630701.1, WP_010631958.1, WP_010632723.1, WP_010632138.1, WP_010632139.1, WP_010632140.1, WP_010631526.1, WP_026039007.1, WP_010631605.1, WP_010631854.1, WP_010631181.1, WP_010631182.1, WP_010632293.1, WP_010632294.1, WP_010632295.1, WP_010630607.1, WP_010630608.1, WP_010631143.1, WP_010632718.1, WP_018962353.1, WP_018962395.1, WP_010631508.1, WP_010631509.1, WP_010631510.1, WP_010631511.1, WP_010630833.1, WP_010632317.1, WP_010632766.1, WP_010630702.1, WP_010632422.1, WP_010632423.1, WP_010630597.1, WP_010630720.1, WP_010632402.1, WP_010632405.1, WP_010632375.1, WP_010631118.1, WP_010630749.1, WP_010631697.1, WP_010630763.1, WP_010630764.1, WP_010630765.1, WP_010631815.1, WP_010631816.1, WP_010631124.1, WP_010631125.1, WP_010631126.1, WP_010631424.1, WP_010632059.1, WP_010632716.1, WP_081498653.1, WP_010630580.1, WP_010631450.1, WP_010632409.1, WP_010632410.1, WP_010632783.1, WP_010632424.1, WP_010631386.1, WP_010631387.1, WP_010631388.1, WP_010631835.1, WP_010631836.1, WP_010631837.1, WP_010631927.1, WP_010630794.1, WP_010631197.1, WP_010630554.1, WP_010630723.1, WP_010630762.1, WP_010630795.1, WP_010632642.1, WP_010632345.1, WP_010630497.1, WP_010630868.1, WP_010630415.1, WP_010630416.1, WP_010630417.1, WP_010630418.1, WP_010632224.1, WP_018962091.1, WP_010631736.1, WP_010630504.1, WP_010630865.1, WP_010631464.1, WP_010632448.1, WP_010631470.1, WP_010631783.1, WP_010632575.1